Organism: Saccharum spontaneum
Source: MapMan bin assignment (PLAZA 5.0)

Genes assigned to this bin (2):
- Sspon.03G0032420-1B
- Sspon.03G0032420-3D

MapMan bin: Carbohydrate metabolism > starch metabolism > biosynthesis > plastidial phosphoglucomutase
Identifier: 3.2.2.2
Parent bin: Carbohydrate metabolism > starch metabolism > biosynthesis
